One subsystem of 280871.6 (emmamglass/ProbioticsAndWomensHealth), a genome-scale metabolic model of Mycolicibacterium llatzerense: 5 reactions and 20 genes.
The model file names no subsystems; reactions are grouped by the subsystem or pathway that their identifiers have in BiGG, VMH, KEGG or MetaCyc, so a group may be only a fragment of its pathway.
Gene identifiers with a prefix, such as sth:STH1370, appear to be sequence matches in KEGG and can belong to other species.

reaction | equation | compartment | EC | gene rule | PMID
4-epimerase | UDP-glucose ⇌ UDP-galactose | cytosol | 5.1.3.2 | sth:STH1370 or erf:FIU90_05980 or mmc:Mmcs_3760 or rbh:B4966_12930 or samy:DB32_008859 or cwo:Cwoe_5134 or msa:Mycsm_00558 or myo:OEM_23400 or nfa:NFA_20820 or mcb:Mycch_4740 or rca:Rcas_3084 or kfl:Kfla_2495 or palg:HFP57_13665 | -
UDP-D-galactopyranose furanomutase | UDP-galactose ⇌ UDP-D-galacto-1,4-furanose | cytosol | 5.4.99.9 | mvq:MYVA_5576 or sus:Acid_0349 or bpy:Bphyt_0851 | -
Sucrose Alpha-Glucohydrolase | Sucrose + H2O ⇌ D-Fructose + ALPHA-D-GLUCOSE | cytosol | 3.2.1.10, 3.2.1.20, 3.2.1.26 | dco:SAMEA4475696_1400 or mgro:FZ046_23765 | -
Lactose galactohydrolase | beta-Lactose + H2O ⇌ beta D-Galactose + ALPHA-D-GLUCOSE | cytosol | 3.2.1.108 | myn:MyAD_22655 | -
ATP:D-tagatose-6-phosphate 1-phosphotransferase | D-Tagatose 6-phosphate + ATP ⇌ D-Tagatose 1,6-biphosphate + ADP + H+ | cytosol | 2.7.1.11, 2.7.1.144, 2.7.1.56 | mcb:Mycch_1833 | -

Genes: sth:STH1370, erf:FIU90_05980, mmc:Mmcs_3760, rbh:B4966_12930, samy:DB32_008859, cwo:Cwoe_5134, msa:Mycsm_00558, myo:OEM_23400, nfa:NFA_20820, mcb:Mycch_4740, rca:Rcas_3084, kfl:Kfla_2495, palg:HFP57_13665, dco:SAMEA4475696_1400, mgro:FZ046_23765, mvq:MYVA_5576, sus:Acid_0349, bpy:Bphyt_0851, mcb:Mycch_1833, myn:MyAD_22655

Subsystem: Galactose metabolism